Pathway: Biofilm formation - Vibrio cholerae - Vibrio nigripulchritudo
KEGG pathway vni05111
Organism: Vibrio nigripulchritudo (Prokaryotes > Bacteria > other Gammaproteobacteria > Vibrio)
Genes are placed on KEGG's reference pathway by orthology. The organism may not use every step.
Class: Cellular Processes > Cellular community - prokaryotes

## Interactions and regulation (reference wiring, genes placed by orthology)
  flrA induces expression of fleS, fleR and fliA.
  fleS activates fleR by phosphorylation.
  rpoN inhibits rpoS.
  rpoN induces expression of VIBNI_BmiscRNA_2 [qrr] group (VIBNI_BmiscRNA_2 [qrr], VIBNI_BmiscRNA_3 [qrr], VIBNI_BmiscRNA_4 [qrr], VIBNI_BmiscRNA_5 [qrr]).
  rpoS represses expression of luxO.
  rpoS induces expression of luxR.
  luxO induces expression of VIBNI_BmiscRNA_2 [qrr] group.
  VIBNI_BmiscRNA_2 [qrr] group induces expression of aphA.
  VIBNI_BmiscRNA_2 [qrr] group represses expression of luxR.
  aphA induces expression of VIBNI_B1623 [vpsT]/VIBNI_B1633 [vpsT].
  VIBNI_B1623 [vpsT]/VIBNI_B1633 [vpsT] induces expression of cysE group (cysE, VIBNI_B1622 [wcaJ], VIBNI_B1621 [vpsM], VIBNI_B1620 [vpsN], VIBNI_B1619 [exoP]).
  luxR represses expression of aphA and VIBNI_B1623 [vpsT]/VIBNI_B1633 [vpsT].
  barA activates uvrY by phosphorylation.
  uvrY induces expression of VIBNI_AmiscRNA_13 [csrB]/VIBNI_AmiscRNA_14 [csrB].
  VIBNI_AmiscRNA_13 [csrB]/VIBNI_AmiscRNA_14 [csrB] inhibits csrA.
  csrA indirectly activates luxO.
  The complex of toxR + toxS induces expression of ompU.
  The complex of luxP/VIBNI_A1884 [luxP] + luxQ activates luxU by phosphorylation.
  luxU activates luxO by phosphorylation.
  luxS is linked to luxQ via AI-2.
  hfq activates VIBNI_BmiscRNA_2 [qrr] group.
  crr/ptsG activates cyaA.
  cyaA is linked to crp via 3',5'-Cyclic AMP.
  crp indirectly activates cqsA.
  crp indirectly inhibits fis and VIBNI_A0322 [vpsR].
  fis induces expression of VIBNI_BmiscRNA_2 [qrr] group.
  VIBNI_A0322 [vpsR] induces expression of aphA, cysE group, epsC group (epsC, epsD, epsE, epsF, epsG, epsH, epsI, epsJ, epsK, epsL, epsM, epsN) and VIBNI_B1623 [vpsT]/VIBNI_B1633 [vpsT].
  cqsA is linked to cqsS via CAI-1.
  cqsS activates luxU by phosphorylation.
  3',5'-Cyclic diGMP activates VIBNI_B1623 [vpsT]/VIBNI_B1633 [vpsT] and mshE.
  mshE activates fimA/VIBNI_A0885 [mshA], mshB, VIBNI_A2993 [mshC] and VIBNI_A2991 [mshD].

## Genes
  luxS (VIBNI_A0160): S-ribosylhomocysteine lyase [K07173; EC 4.4.1.21]
  luxQ (VIBNI_B1295): Autoinducer 2 sensor kinase/phosphatase luxQ [K10909; EC 2.7.13.3, 3.1.3.-]
  VIBNI_A1884: putative Autoinducer 2-binding periplasmic protein LuxP precursor [K10910]
  luxP (VIBNI_B1296): Autoinducer 2-binding periplasmic protein luxP [K10910]
  cqsA (VIBNI_B1204): CAI-1 autoinducer synthase (Cholerae quorum-sensing autoinducer) [K10915; EC 2.3.-.-]
  cqsS (VIBNI_B1205): CAI-1 autoinducer sensor kinase/phosphatase cqsS [K10916; EC 2.7.13.3, 3.1.3.-]
  luxU (VIBNI_A0915): Phosphorelay protein luxU [K10911]
  luxO (VIBNI_A0914): Luminescence regulatory protein luxO [K10912]
  VIBNI_BmiscRNA_2: Qrr [K15851]
  VIBNI_BmiscRNA_3: Qrr [K15851]
  VIBNI_BmiscRNA_4: Qrr [K15851]
  VIBNI_BmiscRNA_5: Qrr [K15851]
  hfq (VIBNI_A3218): Protein hfq [K03666]
  aphA (VIBNI_A3597): Transcriptional regulator PadR family [K10917]
  aphB (VIBNI_A0810): AphB [K10918]
  VIBNI_B1623: putative DNA-binding transcriptional regulator CsgD [K20918]
  VIBNI_B1633: putative DNA-binding transcriptional regulator CsgD [K20918]
  VIBNI_A0322: putative sigma-54 dependent transcriptional regulator [K20919]
  cysE (VIBNI_A0853): Serine acetyltransferase [K00640; EC 2.3.1.30]
  cysE (VIBNI_A3624): serine acetyltransferase [K00640; EC 2.3.1.30]
  VIBNI_B1622: putative Undecaprenyl-phosphate glucose phosphotransferase, WcaJ [K03606; EC 2.7.8.31]
  VIBNI_B1621: conserved hypothetical protein [K20920]
  VIBNI_B1620: putative polysaccharide biosynthesis/export protein [K20988]
  VIBNI_B1619: putative exopolysaccharide transport protein family [K16554; EC 2.7.10.3]
  epsC (VIBNI_A3380): General secretion pathway protein C [K02452]
  epsD (VIBNI_A3379): General secretion pathway protein D [K02453]
  epsE (VIBNI_A3378): General secretion pathway protein E [K02454; EC 7.4.2.8]
  epsF (VIBNI_A3377): General secretion pathway protein F [K02455]
  epsG (VIBNI_A3376): General secretion pathway protein G [K02456]
  epsH (VIBNI_A3375): General secretion pathway protein H [K02457]
  epsI (VIBNI_A3374): General secretion pathway protein I [K02458]
  epsJ (VIBNI_A3373): General secretion pathway protein J [K02459]
  epsK (VIBNI_A3372): General secretion pathway protein K [K02460]
  epsL (VIBNI_A3371): General secretion pathway protein L [K02461]
  epsM (VIBNI_A3370): General secretion pathway protein M [K02462]
  epsN (VIBNI_A3369): General secretion pathway protein N [K02463]
  toxR (VIBNI_A2602): Cholera toxin homolog transcriptional activator [K10921]
  toxS (VIBNI_A2603): Transmembrane regulatory protein toxS [K10922]
  ompU (VIBNI_A2808): Outer membrane protein U [K08720]
  luxR (VIBNI_A0184): HTH-type transcriptional regulator luxR [K10913]
  barA (VIBNI_A0122): Signal transduction histidine-protein kinase barA [K07678; EC 2.7.13.3]
  uvrY (VIBNI_A1306): Response regulator uvrY [K07689]
  VIBNI_AmiscRNA_13: CsrB [K18515]
  VIBNI_AmiscRNA_14: CsrB [K18515]
  csrA (VIBNI_A0151): Carbon storage regulator [K03563]
  crr (VIBNI_A2629): Glucose-specific phosphotransferase enzyme IIA component [K02777; EC 2.7.1.-]
  ptsG (VIBNI_A2352): PTS system glucose-specific EIICB component [Includes: Glucose permease IIC component; Glucose-specific phosphotransferase enzyme IIB component] [K02779; EC 2.7.1.199]
  cyaA (VIBNI_A3770): adenylate cyclase [K05851; EC 4.6.1.1]
  crp (VIBNI_A3206): Catabolite gene activator [K10914]
  fis (VIBNI_A3307): DNA-binding protein fis [K03557]
  VIBNI_A2396: putative GGDEF family protein [K20955; EC 2.7.7.65]
  VIBNI_A3248: putative Methyl-accepting chemotaxis protein fused with GGDEF domain [K20955; EC 2.7.7.65]
  VIBNI_A0943: putative Bacterial periplasmic transport system fused with GGDEF domain protein [K20957; EC 2.7.7.65]
  VIBNI_A1953: putative CHASE and GGDEF domains family protein [K20959; EC 2.7.7.65]
  VIBNI_B1184: putative EAL, GGDEF and GAF domains protein [K20962; EC 3.1.4.52]
  VIBNI_A3755: putative signal transduction protein containing EAL and modified HD-GYP domains [K07181; EC 3.1.4.52]
  VIBNI_A3763: putative GGDEF family protein [K20964; EC 3.1.4.52]
  VIBNI_A0431: putative EAL,GGDEF and PAS domains carrying protein [K20965; EC 3.1.4.52]
  mbaA (VIBNI_A0382): Biofilm architecture maintenance protein mbaA [K20966; EC 3.1.4.52]
  mshE (VIBNI_A2998): Mannose-sensitive hemagglutinin E [K12276]
  VIBNI_A0885: conserved hypothetical protein [K10924]
  fimA (VIBNI_A2994): 18.1 kDa type 4 prepilin, structural subunit of mannose-sens [K10924]
  mshB (VIBNI_A2995): 19.7 kDa type 4 prepilin-like protein [K10925]
  VIBNI_A2993: putative MSHA pilin protein MshC [K10926]
  VIBNI_A2991: putative MSHA pilin protein MshD [K10927]
  flrA (VIBNI_A0719): Sigma 54 transcriptional activator [K10941]
  rpoN (VIBNI_A2951): RNA polymerase, sigma 54 (sigma N) factor [K03092]
  rpoS (VIBNI_A0137): RNA polymerase, sigma S (sigma 38) factor [K03087]
  fleS (VIBNI_A0720): Sensor protein FleS [K10942; EC 2.7.13.3]
  fleR (VIBNI_A0721): Transcriptional activator FleR [K10943]
  fliA (VIBNI_A0741): RNA polymerase sigma factor for flagellar operon [K02405]
